MapMan bin: Lipid metabolism > fatty acid biosynthesis > acetyl-CoA generation > plastidial pyruvate dehydrogenase complex > dihydrolipoamide dehydrogenase component E3
Species: Spirodela polyrhiza
Database: MapMan bin assignment (PLAZA 5.0)
Identifier: 5.1.2.2.3
Parent bin: Lipid metabolism > fatty acid biosynthesis > acetyl-CoA generation > plastidial pyruvate dehydrogenase complex

Genes assigned to this bin (1):
- Spipo0G0087000
